Lipoprotein biosynthesis (diacylglyceryl transfer) in Enorma massiliensis

Class: Protein modification. Proteins placed by automatic annotation (unreviewed entries).

Member: phosphatidylglycerol--prolipoprotein diacylglyceryl transferase (EC 2.5.1.145). Genes: lgt (B5G21_06670, A0A1Y3U181)
  L-cysteinyl-[prolipoprotein] + a 1,2-diacyl-sn-glycero-3-phospho-(1'-sn-glycerol) = an S-1,2-diacyl-sn-glyceryl-L-cysteinyl-[prolipoprotein] + sn-glycerol 1-phosphate + H(+) [RHEA:56712]
